Isopentenyl diphosphate biosynthesis via mevalonate pathway in Capra hircus

Class: Isoprenoid biosynthesis. Proteins placed by automatic annotation (unreviewed entries).

Sub-pathway: isopentenyl diphosphate from (R)-mevalonate
Step 1 of 3: mevalonate kinase (EC 2.7.1.36). Genes: MVK (A0A452FWF8)
  (R)-mevalonate + ATP = (R)-5-phosphomevalonate + ADP + H(+) [RHEA:17065]
Step 2 of 3: phosphomevalonate kinase (EC 2.7.4.2). Genes: PMVK (A0A452FYM9)
  (R)-5-phosphomevalonate + ATP = (R)-5-diphosphomevalonate + ADP [RHEA:16341]
